MapMan bin: RNA biosynthesis > RNA polymerase II-dependent transcription > transcription initiation > TFIIh basal transcription factor complex > CAK kinase module
Species: Capsicum annuum
Database: MapMan bin assignment (PLAZA 5.0)
Identifier: 15.3.3.5.2
Parent bin: RNA biosynthesis > RNA polymerase II-dependent transcription > transcription initiation > TFIIh basal transcription factor complex
Child terms with annotated genes: RNA biosynthesis > RNA polymerase II-dependent transcription > transcription initiation > TFIIh basal transcription factor complex > CAK kinase module > cyclin component (1); RNA biosynthesis > RNA polymerase II-dependent transcription > transcription initiation > TFIIh basal transcription factor complex > CAK kinase module > cyclin-dependent kinase component (1); RNA biosynthesis > RNA polymerase II-dependent transcription > transcription initiation > TFIIh basal transcription factor complex > CAK kinase module > scaffolding component TFB3 (1)

RNA biosynthesis > RNA polymerase II-dependent transcription > transcription initiation > TFIIh basal transcription factor complex > CAK kinase module > cyclin component (1):
CAN.G1034.54

RNA biosynthesis > RNA polymerase II-dependent transcription > transcription initiation > TFIIh basal transcription factor complex > CAK kinase module > cyclin-dependent kinase component (1):
- CAN.G532.3

RNA biosynthesis > RNA polymerase II-dependent transcription > transcription initiation > TFIIh basal transcription factor complex > CAK kinase module > scaffolding component TFB3 (1):
CAN.G268.6
